# Valine, leucine and isoleucine degradation - Pusillimonas sp. T7-7
KEGG pathway put00280
Organism: Pusillimonas sp. T7-7 (Prokaryotes > Bacteria > Betaproteobacteria > Pusillimonas)
The steps and any description are KEGG's general ones. This genome's genes are matched to them by orthology.
Only part of this genome's gene assignments is listed here.
Class: Metabolism > Amino acid metabolism

[Leucine degradation, leucine => acetoacetate + acetyl-CoA (module M00036, partly present)]
(1) L-Leucine <=> 4-Methyl-2-oxopentanoate. L-Leucine + 2-Oxoglutarate <=> 4-Methyl-2-oxopentanoate + L-Glutamate (R01090, EC 2.6.1.42). Catalysed by branched-chain amino acid aminotransferase: PT7_1992.
(2) 4-Methyl-2-oxopentanoate + Enzyme N6-(lipoyl)lysine => [Dihydrolipoyllysine-residue (2-methylpropanoyl)transferase] S-(3-methylbutanoyl)dihydrolipoyllysine. 4-Methyl-2-oxopentanoate + Thiamin diphosphate <=> 3-Methyl-1-hydroxybutyl-ThPP + CO2 (R07601, EC 1.2.4.4). Catalysed by 2-oxoisovalerate dehydrogenase E1 component subunit alpha: PT7_0836; 2-oxoisovalerate dehydrogenase E1 component subunit beta: PT7_0837; 2-oxoisovalerate dehydrogenase E1 component: PT7_2792, PT7_3435. Then: 3-Methyl-1-hydroxybutyl-ThPP + Enzyme N6-(lipoyl)lysine <=> [Dihydrolipoyllysine-residue (2-methylpropanoyl)transferase] S-(3-methylbutanoyl)dihydrolipoyllysine + Thiamin diphosphate (R07602, EC 1.2.4.4). Catalysed by 2-oxoisovalerate dehydrogenase E1 component subunit alpha: PT7_0836; 2-oxoisovalerate dehydrogenase E1 component subunit beta: PT7_0837; 2-oxoisovalerate dehydrogenase E1 component: PT7_2792, PT7_3435.
(3) [Dihydrolipoyllysine-residue (2-methylpropanoyl)transferase] S-(3-methylbutanoyl)dihydrolipoyllysine => 3-Methylbutanoyl-CoA + Enzyme N6-(dihydrolipoyl)lysine. 3-Methylbutanoyl-CoA + Enzyme N6-(dihydrolipoyl)lysine <=> CoA + [Dihydrolipoyllysine-residue (2-methylpropanoyl)transferase] S-(3-methylbutanoyl)dihydrolipoyllysine (R04097, EC 2.3.1.168). Catalysed by 2-oxoisovalerate dehydrogenase E2 component (dihydrolipoyl transacylase): PT7_0838.
(4) Enzyme N6-(dihydrolipoyl)lysine => Enzyme N6-(lipoyl)lysine. Enzyme N6-(dihydrolipoyl)lysine + NAD+ <=> Enzyme N6-(lipoyl)lysine + NADH + H+ (R07618, EC 1.8.1.4). Catalysed by dihydrolipoyl dehydrogenase: PT7_0431, PT7_0839, PT7_1009, PT7_1018, PT7_2789.
(5) From the product of step 3: 3-Methylbutanoyl-CoA => 3-Methylcrotonyl-CoA. 3-Methylbutanoyl-CoA + FAD <=> 3-Methylcrotonyl-CoA + FADH2 (R04095, EC 1.3.8.4, 1.3.8.7). Catalysed by acyl-CoA dehydrogenase: PT7_2683; isovaleryl-CoA dehydrogenase: PT7_3029.
(6) 3-Methylcrotonyl-CoA => 3-Methylglutaconyl-CoA. ATP + 3-Methylcrotonyl-CoA + HCO3- <=> ADP + Orthophosphate + 3-Methylglutaconyl-CoA (R04138, EC 6.4.1.4). Catalysed by 3-methylcrotonyl-CoA carboxylase beta subunit: PT7_3026.
(7) 3-Methylglutaconyl-CoA <=> (S)-3-Hydroxy-3-methylglutaryl-CoA. Reaction R02085.
(8) (S)-3-Hydroxy-3-methylglutaryl-CoA => Acetoacetate. (S)-3-Hydroxy-3-methylglutaryl-CoA <=> Acetyl-CoA + Acetoacetate (R01360, EC 4.1.3.4). Catalysed by hydroxymethylglutaryl-CoA lyase: PT7_2188, PT7_2568, PT7_3388.

[Further reactions]
  3-Methyl-2-oxobutanoic acid + Thiamin diphosphate => 2-Methyl-1-hydroxypropyl-ThPP. 3-Methyl-2-oxobutanoic acid + Thiamin diphosphate <=> 2-Methyl-1-hydroxypropyl-ThPP + CO2 (R07599, EC 1.2.4.4). Catalysed by 2-oxoisovalerate dehydrogenase E1 component subunit alpha: PT7_0836; 2-oxoisovalerate dehydrogenase E1 component subunit beta: PT7_0837; 2-oxoisovalerate dehydrogenase E1 component: PT7_2792, PT7_3435.
  2-Methyl-1-hydroxypropyl-ThPP + Enzyme N6-(lipoyl)lysine <=> [Dihydrolipoyllysine-residue (2-methylpropanoyl)transferase] S-(2-methylpropanoyl)dihydrolipoyllysine + Thiamin diphosphate (R07600, EC 1.2.4.4). Catalysed by 2-oxoisovalerate dehydrogenase E1 component subunit alpha: PT7_0836; 2-oxoisovalerate dehydrogenase E1 component subunit beta: PT7_0837; 2-oxoisovalerate dehydrogenase E1 component: PT7_2792, PT7_3435.
  (S)-3-Methyl-2-oxopentanoic acid + Thiamin diphosphate => 2-Methyl-1-hydroxybutyl-ThPP. (S)-3-Methyl-2-oxopentanoic acid + Thiamin diphosphate <=> 2-Methyl-1-hydroxybutyl-ThPP + CO2 (R07603, EC 1.2.4.4). Catalysed by 2-oxoisovalerate dehydrogenase E1 component subunit alpha: PT7_0836; 2-oxoisovalerate dehydrogenase E1 component subunit beta: PT7_0837; 2-oxoisovalerate dehydrogenase E1 component: PT7_2792, PT7_3435.
  Enzyme N6-(lipoyl)lysine + 2-Methyl-1-hydroxybutyl-ThPP => [Dihydrolipoyllysine-residue (2-methylpropanoyl)transferase] S-(2-methylbutanoyl)dihydrolipoyllysine + Thiamin diphosphate. 2-Methyl-1-hydroxybutyl-ThPP + Enzyme N6-(lipoyl)lysine <=> [Dihydrolipoyllysine-residue (2-methylpropanoyl)transferase] S-(2-methylbutanoyl)dihydrolipoyllysine + Thiamin diphosphate (R07604, EC 1.2.4.4). Catalysed by 2-oxoisovalerate dehydrogenase E1 component subunit alpha: PT7_0836; 2-oxoisovalerate dehydrogenase E1 component subunit beta: PT7_0837; 2-oxoisovalerate dehydrogenase E1 component: PT7_2792, PT7_3435.
  [Dihydrolipoyllysine-residue (2-methylpropanoyl)transferase] S-(2-methylbutanoyl)dihydrolipoyllysine => (S)-2-Methylbutanoyl-CoA + Enzyme N6-(dihydrolipoyl)lysine. (S)-2-Methylbutanoyl-CoA + Enzyme N6-(dihydrolipoyl)lysine <=> CoA + [Dihydrolipoyllysine-residue (2-methylpropanoyl)transferase] S-(2-methylbutanoyl)dihydrolipoyllysine (R03174, EC 2.3.1.168). Catalysed by 2-oxoisovalerate dehydrogenase E2 component (dihydrolipoyl transacylase): PT7_0838.
  (S)-2-Methylbutanoyl-CoA => 2-Methylbut-2-enoyl-CoA. (S)-2-Methylbutanoyl-CoA + Acceptor <=> 2-Methylbut-2-enoyl-CoA + Reduced acceptor (R03172, EC 1.3.8.7). Catalysed by acyl-CoA dehydrogenase: PT7_2683.
  2-Methylbut-2-enoyl-CoA => (2S,3S)-3-Hydroxy-2-methylbutanoyl-CoA. (2S,3S)-3-Hydroxy-2-methylbutanoyl-CoA <=> 2-Methylbut-2-enoyl-CoA + H2O (R04204, EC 4.2.1.17). Catalysed by enoyl-CoA hydratase: PT7_2442; 3-hydroxyacyl-CoA dehydrogenase / enoyl-CoA hydratase / 3-hydroxybutyryl-CoA epimerase: PT7_2884.
  (2S,3S)-3-Hydroxy-2-methylbutanoyl-CoA <=> 2-Methylacetoacetyl-CoA. (2S,3S)-3-Hydroxy-2-methylbutanoyl-CoA + NAD+ <=> 2-Methylacetoacetyl-CoA + NADH + H+ (R04203, EC 1.1.1.35). Catalysed by 3-hydroxyacyl-CoA dehydrogenase / enoyl-CoA hydratase / 3-hydroxybutyryl-CoA epimerase: PT7_2884.
  2-Methylacetoacetyl-CoA => Propanoyl-CoA + Acetyl-CoA. Propanoyl-CoA + Acetyl-CoA <=> CoA + 2-Methylacetoacetyl-CoA (R00927, EC 2.3.1.16). Catalysed by acetyl-CoA acyltransferase: PT7_3151.
  Acetyl-CoA <=> Acetoacetyl-CoA. 2 Acetyl-CoA <=> CoA + Acetoacetyl-CoA (R00238, EC 2.3.1.16, 2.3.1.9). Catalysed by acetyl-CoA C-acetyltransferase: PT7_0495, PT7_0998, PT7_2883, PT7_3027; acetyl-CoA acyltransferase: PT7_3151.
  [Dihydrolipoyllysine-residue (2-methylpropanoyl)transferase] S-(2-methylpropanoyl)dihydrolipoyllysine => 2-Methylpropanoyl-CoA + Enzyme N6-(dihydrolipoyl)lysine. 2-Methylpropanoyl-CoA + Enzyme N6-(dihydrolipoyl)lysine <=> CoA + [Dihydrolipoyllysine-residue (2-methylpropanoyl)transferase] S-(2-methylpropanoyl)dihydrolipoyllysine (R02662, EC 2.3.1.168). Catalysed by 2-oxoisovalerate dehydrogenase E2 component (dihydrolipoyl transacylase): PT7_0838.
  2-Methylpropanoyl-CoA => 2-Methylprop-2-enoyl-CoA. 2-Methylpropanoyl-CoA + Acceptor <=> 2-Methylprop-2-enoyl-CoA + Reduced acceptor (R02661, EC 1.3.8.7). Catalysed by acyl-CoA dehydrogenase: PT7_2683.
  2-Methylprop-2-enoyl-CoA => (S)-3-Hydroxyisobutyryl-CoA. 2-Methylprop-2-enoyl-CoA + H2O <=> (S)-3-Hydroxyisobutyryl-CoA (R04224, EC 4.2.1.17). Catalysed by enoyl-CoA hydratase: PT7_2442; 3-hydroxyacyl-CoA dehydrogenase / enoyl-CoA hydratase / 3-hydroxybutyryl-CoA epimerase: PT7_2884.
  (S)-3-Hydroxyisobutyrate <=> (S)-Methylmalonate semialdehyde. (S)-3-Hydroxyisobutyrate + NAD+ <=> (S)-Methylmalonate semialdehyde + NADH + H+ (R05066, EC 1.1.1.31). Catalysed by 3-hydroxyisobutyrate dehydrogenase: PT7_1055.
  (S)-Methylmalonate semialdehyde => Methylmalonate. (S)-Methylmalonate semialdehyde + NAD+ + H2O <=> Methylmalonate + NADH + H+ (R03869, EC 1.2.1.3). Catalysed by aldehyde dehydrogenase (NAD+): PT7_1592, PT7_3042.
  Methylmalonate => (R)-Methylmalonyl-CoA. Methylmalonate + CoA + ATP <=> (R)-Methylmalonyl-CoA + AMP + Diphosphate (R03383, EC 6.2.1.-). Catalysed by malonyl-CoA/methylmalonyl-CoA synthetase: PT7_0160.
  3-Methylcrotonyl-CoA <=> 3-Hydroxyisovaleryl-CoA. 3-Hydroxyisovaleryl-CoA <=> 3-Methylcrotonyl-CoA + H2O (R04137, EC 4.2.1.17). Catalysed by enoyl-CoA hydratase: PT7_2442; 3-hydroxyacyl-CoA dehydrogenase / enoyl-CoA hydratase / 3-hydroxybutyryl-CoA epimerase: PT7_2884.
  Acetoacetate <=> Acetoacetyl-CoA. Succinyl-CoA + Acetoacetate <=> Succinate + Acetoacetyl-CoA (R00410, EC 2.8.3.5). Catalysed by 3-oxoacid CoA-transferase subunit A: PT7_1661; 3-oxoacid CoA-transferase subunit B: PT7_1660.
  L-Valine <=> 3-Methyl-2-oxobutanoic acid. L-Valine + 2-Oxoglutarate <=> 3-Methyl-2-oxobutanoic acid + L-Glutamate (R01214, EC 2.6.1.42). Catalysed by branched-chain amino acid aminotransferase: PT7_1992.
  2-Methyl-3-oxopropanoate => Propanoyl-CoA. 2-Methyl-3-oxopropanoate + CoA + NAD+ <=> Propanoyl-CoA + CO2 + NADH + H+ (R00922, EC 1.2.1.27). Catalysed by malonate-semialdehyde dehydrogenase (acetylating) / methylmalonate-semialdehyde dehydrogenase: PT7_1167, PT7_1671.
  L-Isoleucine <=> (S)-3-Methyl-2-oxopentanoic acid. L-Isoleucine + 2-Oxoglutarate <=> (S)-3-Methyl-2-oxopentanoic acid + L-Glutamate (R02199, EC 2.6.1.42). Catalysed by branched-chain amino acid aminotransferase: PT7_1992.
  L-3-Aminoisobutanoate <=> (S)-Methylmalonate semialdehyde. L-Alanine + (S)-Methylmalonate semialdehyde <=> Pyruvate + L-3-Aminoisobutanoate (R04187, EC 2.6.1.18). Catalysed by beta-alanine--pyruvate transaminase: PT7_2152.
